One subsystem of EMBL GEMs Streptomyces silaceus ACCC40021, a genome-scale metabolic model of Streptomyces silaceus ACCC40021: 21 reactions and 22 genes.
The model file names no subsystems; reactions are grouped by the subsystem or pathway that their identifiers have in BiGG, VMH, KEGG or MetaCyc, so a group may be only a fragment of its pathway.

- H2O + (S)-3-Hydroxyisobutyryl-CoA => CoA + H+ + 3-Hydroxy-2-methylpropanoate in the cytosol. 3-hydroxyisobutyryl-CoA hydrolase (EC 3.1.2.4), encoded by WP_076682858.1 or WP_076683753.1.
- NAD+ + 3-Hydroxy-2-methylpropanoate => H+ + NADH + (S)-Methylmalonate semialdehyde in the cytosol. 3-hydroxyisobutyrate dehydrogenase (EC 1.1.1.35), encoded by WP_076686535.1.
- O2 + 2 Isobutyryl-CoA => 2 H2O + 2 2-Methylprop-2-enoyl-CoA in the cytosol. Acyl CoA dehydrogenase  isobutyryl CoA (EC 1.3.99.2), encoded by WP_062778178.1.
- (R)-2,3-Dihydroxy-3-methylbutanoate => 3-Methyl-2-oxobutanoate + H2O in the cytosol. Dihydroxy-acid dehydratase (2,3-dihydroxy-3-methylbutanoate) (EC 4.2.1.9), encoded by WP_062771677.1 or WP_076683521.1.
- 3-Methyl-2-oxobutanoate + Acetyl-CoA + H2O => 3-Carboxy-3-hydroxy-4-methylpentanoate + CoA + H+ in the cytosol. 2-isopropylmalate synthase (EC 2.3.3.13), encoded by WP_062771296.1 or WP_062776658.1 or WP_076682610.1 or WP_076688871.1.
- 2-Isopropylmaleate + H2O <=> 3-Carboxy-3-hydroxy-4-methylpentanoate in the cytosol. 2-isopropylmalate hydratase (EC 4.2.1.33), encoded by WP_062779250.1 and WP_076684318.1.
- H2O + NAD+ + L-Valine <=> 3-Methyl-2-oxobutanoate + H+ + NADH + Ammonium in the cytosol. Valine dehydrogenase (EC 1.4.1.23, 1.4.1.9), encoded by WP_076685434.1.
- 2-Oxoglutarate + L-Valine <=> 3-Methyl-2-oxobutanoate + L-Glutamate in the cytosol. Valine transaminase (EC 2.6.1.6), encoded by WP_076684340.1 or WP_076687097.1.
- 3-Methyl-2-oxobutanoate + L-Alanine => Pyruvate + L-Valine in the cytosol. Valine-pyruvate aminotransferase (EC 2.6.1.66), encoded by WP_079250272.1.
- 2-Oxobutanoate + H+ + Pyruvate => (S)-2-Aceto-2-hydroxybutanoate + CO2 in the cytosol. 2-aceto-2-hydroxybutanoate synthase (EC 2.2.1.6), no gene assigned.
- (S)-2-Aceto-2-hydroxybutanoate + H+ + NADPH <=> (R)-2,3-Dihydroxy-3-methylpentanoate + NADP+ in the cytosol. Ketol-acid reductoisomerase (2-Acetolactate) (EC 1.1.1.86), encoded by WP_062771276.1.
- (R)-2,3-Dihydroxy-3-methylpentanoate => (S)-3-Methyl-2-oxopentanoate + H2O in the cytosol. Dihydroxy-acid dehydratase (2,3-dihydroxy-3-methylpentanoate) (EC 4.2.1.9), encoded by WP_062771677.1 or WP_076683521.1.
- 2-Oxoglutarate + L-Isoleucine <=> (S)-3-Methyl-2-oxopentanoate + L-Glutamate in the cytosol. Isoleucine transaminase (EC 2.6.1.42), encoded by WP_076684340.1 or WP_076687097.1.
- 2-Oxoglutarate + L-Leucine <=> 4-Methyl-2-oxopentanoate + L-Glutamate in the cytosol. Leucine transaminase (EC 2.6.1.67), encoded by WP_076684340.1 or WP_076687097.1.
- H2O + L-Leucine + NAD+ <=> 4-Methyl-2-oxopentanoate + H+ + NADH + Ammonium in the cytosol. L leucine dehydrogenase (EC 1.4.1.9), encoded by WP_076685434.1.
- H+ + 2 Pyruvate => (S)-2-Acetolactate + CO2 in the cytosol. Acetolactate synthase (EC 2.2.1.6), encoded by WP_062771275.1 and WP_076684349.1.
- (R)-2,3-Dihydroxy-3-methylbutanoate + NADP+ <=> (S)-2-Acetolactate + H+ + NADPH in the cytosol. Ketol-acid reductoisomerase (2,3-dihydroxy-3-methylbutanoate) (EC 1.1.1.86), encoded by WP_062771276.1.
- 3-Carboxy-2-hydroxy-4-methylpentanoate + NAD+ => 3-Carboxy-4-methyl-2-oxopentanoate + H+ + NADH in the cytosol. 3-isopropylmalate dehydrogenase (EC 1.1.1.85), encoded by WP_076684341.1.
- 3-Carboxy-4-methyl-2-oxopentanoate + H+ => 4-Methyl-2-oxopentanoate + CO2 in the cytosol. 2-Oxo-4-methyl-3-carboxypentanoate decarboxylation (EC 1.1.1.85), spontaneous (no gene).
- 3-Carboxy-2-hydroxy-4-methylpentanoate <=> 2-Isopropylmaleate + H2O in the cytosol. 3-isopropylmalate dehydratase (EC 4.2.1.33), encoded by WP_062779250.1 and WP_076684318.1.
- L-Threonine => 2-Oxobutanoate + Ammonium in the cytosol. L-threonine deaminase (EC 4.3.1.19), encoded by WP_062769502.1 or WP_076684821.1.

Genes: WP_076682858.1, WP_076683753.1, WP_062771275.1, WP_076684349.1, WP_062778178.1, WP_062771677.1, WP_076683521.1, WP_076686535.1, WP_076684340.1, WP_076687097.1, WP_076684341.1, WP_062779250.1, WP_076684318.1, WP_062771296.1, WP_062776658.1, WP_076682610.1, WP_076688871.1, WP_062771276.1, WP_076685434.1, WP_062769502.1, WP_076684821.1, WP_079250272.1

Subsystem: Valine, leucine, and isoleucine metabolism